Organism: Propionispora hippei DSM 15287. Proteins placed by automatic annotation (unreviewed entries).

Sub-pathway: L-leucine from 3-methyl-2-oxobutanoate
Step 1 of 4: 2-isopropylmalate synthase (EC 2.3.3.13). Genes: leuA (SAMN02745170_01504, A0A1M6FNA0), leuA (SAMN02745170_02501, A0A1M6J6I7)
  3-methyl-2-oxobutanoate + acetyl-CoA + H2O = (2S)-2-isopropylmalate + CoA + H(+) [RHEA:21524]
Step 2 of 4: 3-isopropylmalate dehydratase (EC 4.2.1.33). Genes: leuD (SAMN02745170_03494, A0A1M6MNS6), leuC (SAMN02745170_03493, A0A1M6MP20)
  (2R,3S)-3-isopropylmalate = (2S)-2-isopropylmalate [RHEA:32287]
Step 3 of 4: 3-isopropylmalate dehydrogenase (EC 1.1.1.85). Genes: leuB (SAMN02745170_03495, A0A1M6MNZ1)
  (2R,3S)-3-isopropylmalate + NAD(+) = 4-methyl-2-oxopentanoate + CO2 + NADH [RHEA:32271]
Step 4 of 4: branched-chain-amino-acid transaminase (EC 2.6.1.42). Genes: SAMN02745170_01944 (A0A1M6H8U4)
  L-leucine + 2-oxoglutarate = 4-methyl-2-oxopentanoate + L-glutamate [RHEA:18321]
  L-valine + 2-oxoglutarate = 3-methyl-2-oxobutanoate + L-glutamate [RHEA:24813]
  L-isoleucine + 2-oxoglutarate = (S)-3-methyl-2-oxopentanoate + L-glutamate [RHEA:24801]

Pathway: L-leucine biosynthesis (amino-acid biosynthesis) in Propionispora hippei DSM 15287.
